A KEGG organism pathway
Organism: Virgibacillus halodenitrificans (Prokaryotes > Bacteria > Bacilli > Virgibacillus)
Projected from a reference pathway through KEGG orthologs, so not all of it need apply to this organism.

Interactions and regulation (reference wiring, genes placed by orthology)
- BME96_07395 [iscS]/BME96_08280 [iscS] activates BME96_01840 [TST].
- BME96_07395 [iscS]/BME96_08280 [iscS] activates BME96_04625 [tusA]/BME96_18050 [tusA].
- BME96_04610 [moaD] binds BME96_08750 [moeB].
- BME96_04610 [moaD] activates BME96_04605 [MOCS2B].
- BME96_07395 [iscS]/BME96_08280 [iscS] activates BME96_08750 [moeB].
- BME96_07395 [iscS]/BME96_08280 [iscS] activates BME96_07400 [thiI].
- BME96_07400 [thiI] binds BME96_15090 [thiF].

Genes
- BME96_07395: cysteine desulfurase NifS [K04487; EC 2.8.1.7]
- BME96_08280: cysteine desulfurase NifS [K04487; EC 2.8.1.7]
- BME96_01840: sulfurtransferase [K01011; EC 2.8.1.1, 2.8.1.2]
- BME96_04625: hypothetical protein [K04085; EC 2.8.1.-]
- BME96_18050: hypothetical protein [K04085; EC 2.8.1.-]
- BME96_08285: tRNA 2-thiouridine(34) synthase MnmA [K00566; EC 2.8.1.13]
- BME96_04605: molybdenum cofactor biosynthesis protein MoaE [K03635; EC 2.8.1.12]
- BME96_11660: cyclic pyranopterin phosphate synthase [K03639; EC 4.1.99.22]
- BME96_04610: molybdopterin converting factor subunit 1 [K03636]
- BME96_08750: thiamine biosynthesis protein ThiF [K21029; EC 2.7.7.80]
- BME96_02525: molybdenum cofactor biosynthesis protein C [K03637; EC 4.6.1.17]
- BME96_07440: molybdenum cofactor biosynthesis protein [K03638; EC 2.7.7.75]
- BME96_07400: tRNA 4-thiouridine(8) synthase ThiI [K03151; EC 2.8.1.4]
- BME96_15090: thiamine biosynthesis protein MoeB [K03148; EC 2.7.7.73]

This pathway is Sulfur relay system - Virgibacillus halodenitrificans.
KEGG pathway vhl04122
Class: Genetic Information Processing > Folding, sorting and degradation

Ubiquitin and ubiquitin-like proteins (Ubls) are signalling messengers that control many cellular functions, such as cell proliferation, apoptosis, and DNA repair. It is suggested that Ub-protein modification evolved from prokaryotic sulfurtransfer systems. Molybdenum cofactor (Moco) and thiamin are sulfur-containing cofactors whose biosynthesis includes a key sulfur transfer step that uses unique sulfur carrier proteins, MoaD and ThiS. Ubiquitin, MoaD, and ThiS are all structurally related proteins whose C-termini are activated through adenylation by homologous E1-like enzymes. s2T biosynthesis may share similar chemistry with Moco and thiamin synthesis. In Saccharomyces cerevisiae, Urm1 and Uba4 function as part of a ubl protein conjugation system, though they have sequence homology to bacterial sulfur-transfer enzymes and the ability to function in sulfur transfer.
